Heme A biosynthesis in Devosia limi DSM 17137

Class: Porphyrin-containing compound metabolism. Proteins placed by automatic annotation (unreviewed entries).

Sub-pathway: heme A from heme O
Step 1 of 1: heme a synthase (EC 1.17.99.9). Genes: ctaA (VW29_07400, A0A0F5LU77)
  Fe(II)-heme o + 2 A + H2O = Fe(II)-heme a + 2 AH2 [RHEA:63388]
